L-leucine degradation in Puccinia sorghi

Class: Amino-acid degradation. Proteins placed by automatic annotation (unreviewed entries).

Sub-pathway: (S)-3-hydroxy-3-methylglutaryl-CoA from 3-isovaleryl-CoA
Step 2 of 3: methylcrotonoyl-CoA carboxylase (EC 6.4.1.4). Genes: VP01_538g4 (A0A0L6UJV5)
  3-methylbut-2-enoyl-CoA + hydrogencarbonate + ATP = 3-methyl-(2E)-glutaconyl-CoA + ADP + phosphate + H(+) [RHEA:13589]
